# Motor proteins - Candida dubliniensis
KEGG pathway cdu04814
Organism: Candida dubliniensis (Eukaryotes > Fungi > Ascomycetes > Pichiomycetes)
Genes are placed on KEGG's reference pathway by orthology. The organism may not use every step.
Class: Cellular Processes > Cell motility

Genes:
- CD36_85190: dynein heavy chain, cytosolic, putative [K10413]
- CD36_35360: hypothetical protein [K10415]
- CD36_16295: dynein light chain 1, cytoplasmic, putative [K10418]
- CD36_29320: hypothetical protein [K04648]
- CD36_35180: dynactin-like protein, putative [K10426]
- CD36_23710: dynactin subunit, putative [K10427]
- CD36_53160: actin-like protein, putative [K16575]
- CD36_26170: F-actin capping protein subunit alpha, putative [K10364]
- CD36_41840: F-actin-capping protein subunit beta, putative [K10365]
- TUB1 (CD36_34530): tubulin alpha chain, putative [K07374]
- CD36_00640: beta tubulin, putative [K07375]
- TUB4 (CD36_45170): gamma-tubulin, putative [K10389]
- CD36_11250: kinesin, putative [K10396; EC 5.6.1.3]
- CD36_32050: kinesin-like protein, putative [K10398]
- CD36_24370: kinesin-like protein, putative [K11498]
- CD36_85660: kinesin-related motor protein, putative [K10401]
- KAR3 (CD36_23490): kinesin-like protein, putative [K10405; EC 5.6.1.4]
- CD36_44720: myosin, putative [K10356]
- CD36_12770: myosin V myo2, putative [K10357]
- CD36_51650: type II myosin heavy chain, putative [K10352]
- ACT1 (CD36_12690): actin [K10355]
- CD36_34050: tropomyosin, putative [K17945]
